Nicotinate and nicotinamide metabolism - Thermoleptolyngbya oregonensis
KEGG pathway tog00760
Organism: Thermoleptolyngbya oregonensis (Prokaryotes > Bacteria > Cyanobacteriota > Thermoleptolyngbya)
Genes are placed on KEGG's reference pathway by orthology. The organism may not use every step.
Class: Metabolism > Metabolism of cofactors and vitamins

NAD biosynthesis, aspartate => quinolinate => NAD (module M00115, complete in this genome):
Step 1: L-Aspartate => Iminoaspartate. L-Aspartate + Oxygen <=> Iminoaspartate + Hydrogen peroxide (R00481, EC 1.4.3.16). Catalysed by L-aspartate oxidase: nadB (HNI00_00935).
Step 2: Iminoaspartate => Quinolinate. Quinolinate + 2 H2O + Orthophosphate <=> Iminoaspartate + Glycerone phosphate (R04292, EC 2.5.1.72). Catalysed by quinolinate synthase: nadA (HNI00_04435).
Step 3: Quinolinate => Nicotinate D-ribonucleotide. Nicotinate D-ribonucleotide + Diphosphate + CO2 <=> Quinolinate + 5-Phospho-alpha-D-ribose 1-diphosphate (R03348, EC 2.4.2.19). Catalysed by nicotinate-nucleotide pyrophosphorylase (carboxylating): HNI00_17555.
Step 4: Nicotinate D-ribonucleotide <=> Deamino-NAD+. ATP + Nicotinate D-ribonucleotide <=> Diphosphate + Deamino-NAD+ (R03005, EC 2.7.7.18). Catalysed by nicotinate-nucleotide adenylyltransferase: nadD (HNI00_02610), HNI00_09400.
Step 5: Deamino-NAD+ => NAD+. ATP + Deamino-NAD+ + L-Glutamine + H2O <=> AMP + Diphosphate + NAD+ + L-Glutamate (R00257, EC 6.3.5.1). Catalysed by NAD+ synthase (glutamine-hydrolysing): HNI00_08460.

Further reactions:
  Succinate semialdehyde => Succinate. Succinate semialdehyde + NAD+ + H2O <=> Succinate + NADH + H+ (R00713, EC 1.2.1.16). Catalysed by succinate-semialdehyde dehydrogenase / glutarate-semialdehyde dehydrogenase: HNI00_07840.
  Succinate semialdehyde => Succinate. Succinate semialdehyde + NADP+ + H2O <=> Succinate + NADPH + H+ (R00714, EC 1.2.1.16, 1.2.1.79). Catalysed by succinate-semialdehyde dehydrogenase / glutarate-semialdehyde dehydrogenase: HNI00_07840.
  Nicotinate D-ribonucleotide <=> Nicotinate. Nicotinate D-ribonucleotide + Diphosphate + ADP + Orthophosphate <=> Nicotinate + 5-Phospho-alpha-D-ribose 1-diphosphate + ATP + H2O + H+ (R01724, EC 6.3.4.21). Catalysed by nicotinate phosphoribosyltransferase: HNI00_09405.
  Nicotinate D-ribonucleotide => Nicotinate D-ribonucleoside. Nicotinate D-ribonucleotide + H2O <=> Nicotinate D-ribonucleoside + Orthophosphate (R03346, EC 3.1.3.5). Catalysed by 5'/3'-nucleotidase: surE (HNI00_07890), surE (HNI00_18725).
  Nicotinamide D-ribonucleotide <=> NAD+. ATP + Nicotinamide D-ribonucleotide <=> Diphosphate + NAD+ (R00137, EC 2.7.7.18). Catalysed by nicotinate-nucleotide adenylyltransferase: nadD, HNI00_09400.
  NAD+ => NADP+. ATP + NAD+ <=> ADP + NADP+ (R00104, EC 2.7.1.23). Catalysed by NAD+ kinase: HNI00_12890, HNI00_20470.
  NAD+ <=> NADP+. NADPH + NAD+ + H+ <=> NADP+ + NADH + H+ (R13176, EC 7.1.1.1). Catalysed by proton-translocating NAD(P)+ transhydrogenase subunit alpha: HNI00_06985, HNI00_06990; proton-translocating NAD(P)+ transhydrogenase subunit beta: HNI00_06995.
  Nicotinamide D-ribonucleotide => Nicotinamide-beta-riboside. Nicotinamide D-ribonucleotide + H2O <=> Nicotinamide-beta-riboside + Orthophosphate (R02323, EC 3.1.3.5). Catalysed by 5'/3'-nucleotidase: surE.

Modules complete in this genome:
  NAD biosynthesis, aspartate => quinolinate => NAD (M00115)
